Pyruvate fermentation in Halalkalibacter akibai JCM 9157

Class: Fermentation. Proteins placed by automatic annotation (unreviewed entries).

Sub-pathway: formate from pyruvate
Step 1 of 1: formate C-acetyltransferase (EC 2.3.1.54). Genes: JCM9157_2229 (W4QUX5)
  formate + acetyl-CoA = pyruvate + CoA [RHEA:11844]
